Thiamine metabolism - Neorickettsia findlayensis
KEGG pathway nef00730
Organism: Neorickettsia findlayensis (Prokaryotes > Bacteria > Alphaproteobacteria > Neorickettsia)
Projected from a reference pathway through KEGG orthologs, so not all of it need apply to this organism.
Class: Metabolism > Metabolism of cofactors and vitamins

Thiamine biosynthesis, archaea, AIR (+ NAD+) => TMP/TPP (module M00896, partly present)
Step 1: Glycine + NAD+ => ADP-5-ethyl-4-methylthiazole-2-carboxylate. Reaction R12026. No gene is listed for this step.
Step 2: ADP-5-ethyl-4-methylthiazole-2-carboxylate => 2-(2-Carboxy-4-methylthiazol-5-yl)ethyl phosphate. Reaction R10711. No gene is listed for this step.
Step 3: New starting compound: Aminoimidazole ribotide => 4-Amino-2-methyl-5-(phosphooxymethyl)pyrimidine. Reaction R03472. No gene is listed for this step.
Step 4: 4-Amino-2-methyl-5-(phosphooxymethyl)pyrimidine => 4-Amino-5-hydroxymethyl-2-methylpyrimidine diphosphate. ATP + 4-Amino-2-methyl-5-(phosphooxymethyl)pyrimidine <=> ADP + 4-Amino-5-hydroxymethyl-2-methylpyrimidine diphosphate (R04509, EC 2.7.4.7). Catalysed by hydroxymethylpyrimidine/phosphomethylpyrimidine kinase: thiD (GP480_03870).
Step 5: 4-Amino-5-hydroxymethyl-2-methylpyrimidine diphosphate + 2-(2-Carboxy-4-methylthiazol-5-yl)ethyl phosphate => Thiamin monophosphate. 4-Amino-5-hydroxymethyl-2-methylpyrimidine diphosphate + 2-(2-Carboxy-4-methylthiazol-5-yl)ethyl phosphate <=> Thiamin monophosphate + Diphosphate + CO2 (R10712, EC 2.5.1.3). Catalysed by thiamine-phosphate pyrophosphorylase: GP480_00845, GP480_01420.
Step 6: Thiamin monophosphate => Thiamin diphosphate. ATP + Thiamin monophosphate <=> ADP + Thiamin diphosphate (R00617, EC 2.7.4.16). Catalysed by thiamine-monophosphate kinase: thiL (GP480_00980).

Thiamine salvage pathway, HMP/HET => TMP (module M00899, partly present)
Step 1: 5-(2-Hydroxyethyl)-4-methylthiazole => 4-Methyl-5-(2-phosphooxyethyl)thiazole. Reaction R04448. No gene is listed for this step.
Step 2: New starting compound: 4-Amino-5-hydroxymethyl-2-methylpyrimidine => 4-Amino-2-methyl-5-(phosphooxymethyl)pyrimidine. ATP + 4-Amino-5-hydroxymethyl-2-methylpyrimidine <=> ADP + 4-Amino-2-methyl-5-(phosphooxymethyl)pyrimidine (R03471, EC 2.7.1.49). Catalysed by hydroxymethylpyrimidine/phosphomethylpyrimidine kinase: thiD.
Step 3: 4-Amino-2-methyl-5-(phosphooxymethyl)pyrimidine => 4-Amino-5-hydroxymethyl-2-methylpyrimidine diphosphate. Reaction R04509 (thiD), as in step 4 of module M00896.
Step 4: 4-Amino-5-hydroxymethyl-2-methylpyrimidine diphosphate + 4-Methyl-5-(2-phosphooxyethyl)thiazole => Thiamin monophosphate. 4-Amino-5-hydroxymethyl-2-methylpyrimidine diphosphate + 4-Methyl-5-(2-phosphooxyethyl)thiazole <=> Diphosphate + Thiamin monophosphate (R03223, EC 2.5.1.3). Catalysed by thiamine-phosphate pyrophosphorylase: GP480_00845, GP480_01420.

Further reactions
- 1-Deoxy-D-xylulose 5-phosphate + Iminoglycine + Thiocarboxy-[sulfur-carrier protein] => 2-[(2R,5Z)-2-Carboxy-4-methylthiazol-5(2H)-ylidene]ethyl phosphate. 1-Deoxy-D-xylulose 5-phosphate + Iminoglycine + Thiocarboxy-[sulfur-carrier protein] <=> 2-[(2R,5Z)-2-Carboxy-4-methylthiazol-5(2H)-ylidene]ethyl phosphate + Sulfur-carrier protein + 2 H2O (R10247, EC 2.8.1.10). Catalysed by thiazole synthase: GP480_01940.
- Thiamin diphosphate => Thiamin triphosphate. Thiamin diphosphate + ADP <=> Thiamin triphosphate + AMP (R11319, EC 2.7.4.3). Catalysed by adenylate kinase: GP480_01140.
- [Enzyme]-cysteine + L-Cysteine => [Enzyme]-S-sulfanylcysteine. [Enzyme]-cysteine + L-Cysteine <=> [Enzyme]-S-sulfanylcysteine + L-Alanine (R07460, EC 2.8.1.7). Catalysed by cysteine desulfurase: GP480_01220, GP480_01225.
